One subsystem of AGORA 1.03 Veillonella ratti ACS-216-V-Col6b, a genome-scale metabolic model of Veillonella ratti ACS-216-V-Col6b: 4 reactions and 3 genes.

1. Dimethylallyltranstransferase, EC 2.5.1.1
   Dimethylallyl diphosphate + Isopentenyl diphosphate => Geranyl diphosphate + Diphosphate  (cytosol)
   Genes: g.28045.CDS.1881 and unknown gene and g.28045.CDS.1881 and g.28045.CDS.1881

2. Geranyltranstransferase, EC 2.5.1.10
   Geranyl diphosphate + Isopentenyl diphosphate => Farnesyl diphosphate + Diphosphate  (cytosol)
   Genes: (g.28045.CDS.1881 and g.28045.CDS.1881 and g.28045.CDS.1881 and unknown gene) or g.28045.CDS.1881

3. Farnesyltranstransferase, EC 2.5.1.29
   Farnesyl diphosphate + Isopentenyl diphosphate => 2-trans,6-trans,10-trans-geranylgeranyl diphosphate(3-) + Diphosphate  (cytosol)
   Genes: g.28045.CDS.1881 or g.28045.CDS.604

4. Farnesyltranstransferase (Trans, Trans, Cis-Geranylgeranyl Diphosphate-Generating), EC 2.5.1.-
   Farnesyl diphosphate + Isopentenyl diphosphate => Diphosphate + trans,trans,cis-Geranylgeranyl diphosphate  (cytosol)
   Genes: g.28045.CDS.1466

Subsystem: Cholesterol metabolism